A KEGG organism pathway
Organism: Kribbella qitaiheensis (Prokaryotes > Bacteria > Actinomycetota > Kribbella)
Genes are placed on KEGG's reference pathway by orthology. The organism may not use every step.

Reactions
1-Acyl-sn-glycerol 3-phosphate => Phosphatidate. Phosphatidate + CoA <=> 1-Acyl-sn-glycerol 3-phosphate + Acyl-CoA (R02241, EC 2.3.1.51). Catalysed by 1-acyl-sn-glycerol-3-phosphate acyltransferase: F1D05_03155, F1D05_31460, F1D05_34610, F1D05_35605.
1,2-Diacyl-sn-glycerol => Triacylglycerol. Triacylglycerol + CoA <=> 1,2-Diacyl-sn-glycerol + Acyl-CoA (R02251, EC 2.3.1.20). Catalysed by wax synthase / diacylglycerol O-acyltransferase: F1D05_16810.
sn-Glycerol 3-phosphate => Glycerol. sn-Glycerol 3-phosphate + H2O <=> Glycerol + Orthophosphate (R00841, EC 3.1.3.21). Catalysed by glycerol-1-phosphatase: F1D05_08185.
Glycerol => sn-Glycerol 3-phosphate. ATP + Glycerol <=> ADP + sn-Glycerol 3-phosphate (R00847, EC 2.7.1.30). Catalysed by glycerol kinase: glpK (F1D05_03000).
1,2-Diacyl-sn-glycerol => Phosphatidate. ATP + 1,2-Diacyl-sn-glycerol <=> ADP + Phosphatidate (R02240, EC 2.7.1.107). Catalysed by diacylglycerol kinase (ATP): F1D05_07985.
Digalactosyl-diacylglycerol => 1,2-Diacyl-3-beta-D-galactosyl-sn-glycerol. Digalactosyl-diacylglycerol + H2O <=> 1,2-Diacyl-3-beta-D-galactosyl-sn-glycerol + D-Galactose (R04470, EC 3.2.1.22). Catalysed by alpha-galactosidase: F1D05_27670; alpha-galactosidase: F1D05_00840, F1D05_02180, F1D05_28455.
Glycerone => Glycerone phosphate. Phosphoenolpyruvate + Glycerone <=> Pyruvate + Glycerone phosphate (R01012, EC 2.7.1.121). Catalysed by phosphoenolpyruvate---glycerone phosphotransferase subunit DhaK: dhaK (F1D05_18035); phosphoenolpyruvate---glycerone phosphotransferase subunit DhaL: dhaL (F1D05_01710), dhaL (F1D05_18040).
D-Glyceraldehyde <=> D-Glycerate. D-Glyceraldehyde + NAD+ + H2O <=> D-Glycerate + NADH + H+ (R01752, EC 1.2.1.3). Catalysed by aldehyde dehydrogenase (NAD+): F1D05_26730.
D-Glycerate => 2-Phospho-D-glycerate. D-Glycerate + ATP <=> 2-Phospho-D-glycerate + ADP (R08572, EC 2.7.1.165). Catalysed by glycerate 2-kinase: F1D05_01470.

The pathway described above: Glycerolipid metabolism - Kribbella qitaiheensis
KEGG pathway kqi00561
Class: Metabolism > Lipid metabolism
